# Nitrotoluene degradation - Tannerella serpentiformis
KEGG pathway toh00633
Organism: Tannerella serpentiformis (Prokaryotes > Bacteria > Bacteroidota > Tannerella)
Projected from a reference pathway through KEGG orthologs, so not all of it need apply to this organism.
Only part of this genome's gene assignments is listed here.
Class: Metabolism > Xenobiotics biodegradation and metabolism

## Reactions
  2,4-Diamino-6-nitrotoluene <=> 2,4-Diamino-6-hydroxylaminotoluene (R08034, EC 1.2.7.4). Catalysed by anaerobic carbon-monoxide dehydrogenase catalytic subunit: cooS (BCB71_06635).
